Organism: Triticum dicoccoides
Source: MapMan bin assignment (PLAZA 5.0)

Genes assigned to this bin (2):
- TRIDC4BG007370
- TRIDC4AG041680

MapMan bin: Carbohydrate metabolism > sucrose metabolism > biosynthesis > cytosolic phosphoglucomutase
Identifier: 3.1.2.5
Parent bin: Carbohydrate metabolism > sucrose metabolism > biosynthesis
